Photosynthesis > calvin cycle > fructose 1,6-bisphosphate aldolase
Chara braunii, MapMan bin assignment (PLAZA 5.0)

Identifier: 1.2.5
Parent bin: Photosynthesis > calvin cycle

Genes assigned to this bin (1):
- CBR_g38009
